Organism: Davidia involucrata
Source: MapMan bin assignment (PLAZA 5.0)

Genes assigned to this bin (3):
- Dinv30174
- Dinv30563
- Dinv38093

MapMan bin: Cellular respiration > oxidative phosphorylation > cytochrome c oxidase complex > core components > component COX5b
Identifier: 2.4.5.1.4
Parent bin: Cellular respiration > oxidative phosphorylation > cytochrome c oxidase complex > core components
